# Streptomycin biosynthesis - Natronomonas pharaonis
KEGG pathway nph00521
Organism: Natronomonas pharaonis (Prokaryotes > Archaea > Methanobacteriota > Natronomonas)
Projected from a reference pathway through KEGG orthologs, so not all of it need apply to this organism.
Class: Metabolism > Biosynthesis of other secondary metabolites

## Reactions
  D-Glucose 1-phosphate => dTDP-glucose. dTTP + D-Glucose 1-phosphate <=> Diphosphate + dTDP-glucose (R02328, EC 2.7.7.24). Catalysed by glucose-1-phosphate thymidylyltransferase: graD7 (NP_0384A), graD5 (NP_2386A), graD1 (NP_4652A), aglF (NP_4674A), graD4 (NP_4680A); UDP-N-acetylglucosamine diphosphorylase / glucose-1-phosphate thymidylyltransferase / UDP-N-acetylgalactosamine diphosphorylase / glucosamine-1-phosphate N-acetyltransferase / galactosamine-1-phosphate N-acetyltransferase: graD6 (NP_4276A), graD2 (NP_4656A).
  D-Glucose 1-phosphate <=> D-Glucose 6-phosphate (R08639, EC 5.4.2.2). Catalysed by phosphomannomutase / phosphoglucomutase: pmm4 (NP_5158A).
  1D-myo-Inositol 3-phosphate => myo-Inositol. 1D-myo-Inositol 3-phosphate + H2O <=> myo-Inositol + Orthophosphate (R01187, EC 3.1.3.25). Catalysed by myo-inositol-1(or 4)-monophosphatase: suhB (NP_4188A).
